DNA damage response > nucleotide excision repair (NER) > multi-functional TFIIh complex > CAK kinase module > regulatory subunit CYCH
Oryza sativa Japonica Group, MapMan bin assignment (MapMan store resource 541)

Identifier: 14.6.3.1.3
Parent bin: DNA damage response > nucleotide excision repair (NER) > multi-functional TFIIh complex > CAK kinase module

Genes assigned to this bin (1):
- LOC4334040 (cyclin-H1-1-like)
